Lipoprotein biosynthesis (signal peptide cleavage) in Flavobacterium psychrophilum JIP02/86

Class: Protein modification. Proteins placed by automatic annotation (unreviewed entries).

Other members. Genes: lspA (FP0219, A6GW62)
